One subsystem of EMBL GEMs Halobacillus hunanensis Marseille P3457, a genome-scale metabolic model of Halobacillus hunanensis Marseille P3457: 27 reactions and 23 genes.
The model file names no subsystems; reactions are grouped by the subsystem or pathway that their identifiers have in BiGG, VMH, KEGG or MetaCyc, so a group may be only a fragment of its pathway.

1. Acetylornithine deacetylase, EC 3.5.1.14, 3.5.1.16
   N2-Acetyl-L-ornithine + H2O => Acetate + L Ornithine  (cytosol)
   Genes: WP_079526221.1

2. N6 acetyl LL 2 6 diaminoheptanedioate amidohydrolase
   H2O + N6 Acetyl LL 2 6 diaminopimelate <=> LL-2,6-Diaminoheptanedioate + Acetate  (cytosol)
   Genes: WP_079529680.1

3. Ornithine carbamoyltransferase, EC 2.1.3.3
   Carbamoyl phosphate + L Ornithine <=> L-Citrulline + H+ + Phosphate  (cytosol)
   Genes: WP_079529153.1

4. Ornithine transaminase, EC 2.6.1.13
   2-Oxoglutarate + L Ornithine => L-Glutamate + L-Glutamate 5-semialdehyde  (cytosol)
   Genes: WP_079529384.1

5. Acetyl L L diaminopimelate aminotransferase
   L-Glutamate + N Acetyl L 2 amino 6 oxopimelate => 2-Oxoglutarate + N6 Acetyl LL 2 6 diaminopimelate  (cytosol)
   Genes: WP_079529655.1

6. Histidinol phosphate transaminase, EC 2.6.1.9
   L-Glutamate + 3-(Imidazol-4-yl)-2-oxopropyl phosphate => 2-Oxoglutarate + H+ + L-Histidinol phosphate  (cytosol)
   Genes: WP_079527110.1 or WP_079530126.1

7. Ornithine transacetylase, EC 2.3.1.35
   N2-Acetyl-L-ornithine + L-Glutamate <=> N-Acetyl-L-glutamate + L Ornithine  (cytosol)
   Genes: WP_079528807.1

8. Tetrahydrodipicolinate acetyltransferase, EC 2.3.1.-, 2.3.1.89
   Acetyl-CoA + H2O + 2,3,4,5-Tetrahydrodipicolinate => CoA + N Acetyl L 2 amino 6 oxopimelate  (cytosol)
   Genes: WP_079529679.1

9. Arginase, EC 3.5.3.1
   L-Arginine + H2O => Urea + L Ornithine  (cytosol)
   Genes: WP_079525221.1

10. D alanyl aminopeptidase, EC 3.4.13.22
   D-Alanyl-D-alanine + H2O => 2 D-Alanine  (extracellular space)
   Genes: WP_079526608.1

11. Dihydroxy acid dehydratase  2 3 dihydroxy 3 methylpentanoate
   (R)-2,3-Dihydroxy-3-methylpentanoate => H2O + R 2 Oxo 3 methylpentanoate  (cytosol)

12. Isoleucine dehydrogenase, EC 1.4.1.20, 1.4.1.9
   H2O + L-Isoleucine + NAD+ <=> H+ + NADH + Ammonium + R 2 Oxo 3 methylpentanoate  (cytosol)
   Genes: WP_079530224.1

13. 3 hydroxyisobutyrate dehydrogenase
   NAD+ + 3-Hydroxy-2-methylpropanoate => H+ + NADH + 2R 2 Methyl 3 oxopropanoate  (cytosol)

14. Imidazole glycerol 3 phosphate synthase, EC 2.4.2.-, 4.1.3.-, 4.3.2.
   L-Glutamine + 5-[(5-phospho-1-deoxyribulos-1-ylamino)methylideneamino]-1-(5-phosphoribosyl)imidazole-4-carboxamide => 5-Amino-1-(5-Phospho-D-ribosyl)imidazole-4-carboxamide + D-erythro-1-(Imidazol-4-yl)glycerol 3-phosphate + L-Glutamate + 2 H+  (cytosol)
   Genes: WP_079527106.1

15. Imidazoleglycerol phosphate dehydratase, EC 4.2.1.19
   D-erythro-1-(Imidazol-4-yl)glycerol 3-phosphate + H+ => H2O + 3-(Imidazol-4-yl)-2-oxopropyl phosphate  (cytosol)
   Genes: WP_079527112.1

16. Imidazolonepropionase, EC 3.5.2, 3.5.2.7
   H2O + 4-Imidazolone-5-propanoate => N-Formimidoyl-L-glutamate  (cytosol)
   Genes: WP_079528986.1

17. Formimidoylglutamase, EC 3.5.3.8
   H2O + N-Formimidoyl-L-glutamate => L-Glutamate + Formamide  (cytosol)
   Genes: WP_079528987.1

18. Methylmalonate semialdehyde dehydrogenase  acylating
   CoA + NAD+ + S Methylmalonate semialdehyde => CO2 + NADH + Propanoyl-CoA  (cytosol)
   Genes: WP_079526194.1

19. Phosphoribosyl AMP cyclohydrolase, EC 3.5.4.19
   H+ + H2O + 1-(5-Phosphoribosyl)-AMP => 1-(5-Phosphoribosyl)-5-[(5-phosphoribosylamino)methylideneamino]imidazole-4-carboxamide  (cytosol)
   Genes: WP_079527104.1

20. Sulfinoalanine decarboxylase, EC 4.1.1.15, 4.1.1.29
   L-Cysteate => CO2 + Taurine  (cytosol)

21. O succinylhomoserine lyase  methanethiol, EC 4.2.99.9
   O-Succinyl-L-homoserine + Methanethiol => H+ + L-Methionine + Succinate  (cytosol)
   Genes: WP_079525882.1

22. L methionine R oxide  H2O2
   Hydrogen peroxide + L-Methionine => H2O + L methionine R oxide  (cytosol)
   Genes: WP_079529034.1

23. L methionine R oxide reductase  trdrd
   Reduced thioredoxin + L methionine R oxide => H2O + L-Methionine + Oxidized thioredoxin  (cytosol)
   Genes: WP_079529034.1

24. L methionine S oxide reductase  H2O2
   Hydrogen peroxide + L-Methionine => H2O + L Methionine S oxide  (cytosol)
   Genes: WP_079530068.1

25. L methionine S oxide reductase  trdrd, EC 1.8.4.13, 1.8.4.14
   Reduced thioredoxin + L Methionine S oxide => H2O + L-Methionine + Oxidized thioredoxin  (cytosol)
   Genes: WP_079530068.1

26. Tryptophanase  L cysteine, EC 4.4.1.1, 4.4.1.28, 4.4.1.8
   L-Cysteine + H2O => H+ + Hydrogen sulfide + Ammonium + Pyruvate  (cytosol)
   Genes: WP_079526652.1

27. 2 keto 4 methylthiobutyrate transamination
   L-Aspartate + 2-keto-4-methylthiobutyrate => L-Methionine + Oxaloacetate  (cytosol)
   Genes: WP_079525523.1

Genes: WP_079526221.1, WP_079529680.1, WP_079529679.1, WP_079529655.1, WP_079525221.1, WP_079526608.1, WP_079528987.1, WP_079527110.1, WP_079530126.1, WP_079527106.1, WP_079527112.1, WP_079530224.1, WP_079528986.1, WP_079529034.1, WP_079530068.1, WP_079526194.1, WP_079529153.1, WP_079529384.1, WP_079528807.1, WP_079527104.1, WP_079525882.1, WP_079526652.1, WP_079525523.1

Subsystem: Amino acids and related molecules